GMP biosynthesis in Dyadobacter jiangsuensis

Class: Purine metabolism. Proteins placed by automatic annotation (unreviewed entries).

Sub-pathway: GMP from XMP (L-Gln route)
Step 1 of 1: GMP synthase (glutamine-hydrolyzing) (EC 6.3.5.2). Genes: guaA (CLV60_110216, A0A2P8FWY9)
  XMP + L-glutamine + ATP + H2O = GMP + L-glutamate + AMP + diphosphate + 2 H(+) [RHEA:11680]
